One subsystem of KBase model GCF_001305615.1, a genome-scale metabolic model of Actibacterium sp. EMB200-NS6: 9 reactions and 6 genes.
The model file names no subsystems; reactions are grouped by the subsystem or pathway that their identifiers have in BiGG, VMH, KEGG or MetaCyc, so a group may be only a fragment of its pathway.

1. rxn03012, EC 3.5.99.-
   L-2-Amino-6-oxopimelate → H2O + H+ + tetrahydrodipicolinate  (cytosol)

2. Succinyl-CoA:2,3,4,5-tetrahydropyridine-2,6-dicarboxylate N-succinyltransferase, EC 2.3.1.117
   CoA + N-Succinyl-L-2-amino-6-oxopimelate → H2O + Succinyl-CoA + tetrahydrodipicolinate  (cytosol)
   Genes: TQ29_RS01135

3. acetyl-CoA:2-oxoglutarate C-acetyltransferase (thioester-hydrolysing, carboxymethyl forming), EC 2.3.3.14, 4.1.3.21
   H2O + Acetyl-CoA + 2-Oxoglutarate → CoA + H+ + Homocitrate  (cytosol)
   Genes: TQ29_RS04855

4. N-Succinyl-LL-2,6-diaminoheptanedioate amidohydrolase, EC 3.5.1.18
   H2O + N-Succinyl-L-2,6-diaminopimelate ⇌ Succinate + LL-2,6-Diaminopimelate  (cytosol)
   Genes: TQ29_RS01165

5. LL-2,6-Diaminoheptanedioate 2-epimerase, EC 5.1.1.7
   LL-2,6-Diaminopimelate ⇌ meso-2,6-Diaminopimelate  (cytosol)
   Genes: TQ29_RS17175

6. UDP-N-acetylmuramoyl-L-alanyl-D-glutamate:(L)-meso-2,6-diaminoheptanedioate gamma-ligase (ADP-forming), EC 6.3.2.13
   ATP + meso-2,6-Diaminopimelate + UDP-N-acetylmuramoyl-L-alanyl-D-glutamate → ADP + Phosphate + H+ + UDP-N-acetylmuramoyl-L-alanyl-D-gamma-glutamyl-meso-2-6-diaminopimelate  (cytosol)
   Genes: TQ29_RS05960

7. UDP-N-acetylmuramoyl-L-alanyl-D-glutamyl-meso-2,6-diaminoheptanedioate:D-alanyl-D-alanine ligase(ADP-forming), EC 6.3.2.10, 6.3.2.15
   ATP + Ala-Ala + UDP-N-acetylmuramoyl-L-alanyl-D-gamma-glutamyl-meso-2-6-diaminopimelate → ADP + Phosphate + H+ + UDP-N-acetylmuramoyl-L-alanyl-D-glutamyl-6-carboxy-L-lysyl-D-alanyl- D-alanine  (cytosol)

8. meso-2,6-diaminoheptanedioate carboxy-lyase (L-lysine-forming), EC 4.1.1.20
   H+ + meso-2,6-Diaminopimelate → CO2 + L-Lysine  (cytosol)
   Genes: TQ29_RS15180

9. 2,3,4,5-Tetrahydrodipicolinate:NADP+ oxidoreductase, EC 1.3.1.26
   NADPH + H+ + Dihydrodipicolinate → NADP + tetrahydrodipicolinate  (cytosol)

Genes: TQ29_RS17175, TQ29_RS05960, TQ29_RS15180, TQ29_RS01135, TQ29_RS04855, TQ29_RS01165

Subsystem: Lysine biosynthesis